# Multi-process regulation > circadian clock system > evening element regulation > clock factor (REVEILLE)

Organism: Cardamine hirsuta
Source: MapMan bin assignment (PLAZA 5.0)

Genes assigned to this bin (5):
CARHR249030, CARHR084010, CARHR210490, CARHR265650, CARHR000850

Identifier: 27.1.6.2
Parent bin: Multi-process regulation > circadian clock system > evening element regulation
